Vesicle trafficking > post-Golgi trafficking > clathrin coated vesicle (CCV) machinery > TPLATE cargo co-adaptor complex > component EH
Lotus japonicus, MapMan bin assignment (PLAZA 5.0)

Identifier: 22.3.1.7.7
Parent bin: Vesicle trafficking > post-Golgi trafficking > clathrin coated vesicle (CCV) machinery > TPLATE cargo co-adaptor complex

Genes assigned to this bin (2):
- LjContig00081g0008818
- Lj1g0018894
